MapMan bin: Secondary metabolism > terpenoids > carotenoid biosynthesis > xanthophylls > neoxanthin biosynthesis cofactor (NXD1)
Species: Petunia axillaris
Database: MapMan bin assignment (PLAZA 5.0)
Identifier: 9.1.6.2.5
Parent bin: Secondary metabolism > terpenoids > carotenoid biosynthesis > xanthophylls

Genes assigned to this bin (1):
- Peaxi162Scf00128g01773
